Organism: Homo sapiens
Evidence: text mining, prediction, high-throughput screens or automatic expansion of pathway diagrams; not curated as such by hand

Text-mined or predicted regulation:
Transcription factors without a cited paper, each regulates transcription of [this gene product]: CEBPA, E2F1, E2F4, EGR1, MITF [PAZAR, DoRothEA confidence D]

Target: HPDL
Identifier: Q96IR7
Protein name: 4-hydroxyphenylpyruvate dioxygenase-like protein